UMP biosynthesis via de novo pathway in Aaosphaeria arxii CBS 175.79

Class: Pyrimidine metabolism. Proteins placed by automatic annotation (unreviewed entries).

Sub-pathway: (S)-dihydroorotate from bicarbonate
Step 2 of 3: aspartate carbamoyltransferase (EC 2.1.3.2); carbamoyl-phosphate synthase (glutamine-hydrolyzing) (EC 6.3.5.5); carbamoyl-phosphate synthase (ammonia) (EC 6.3.4.16); glutaminase (EC 3.5.1.2). Genes: BU24DRAFT_387191 (A0A6A5Y575)
  carbamoyl phosphate + L-aspartate = N-carbamoyl-L-aspartate + phosphate + H(+) [RHEA:20013]
  hydrogencarbonate + L-glutamine + 2 ATP + H2O = carbamoyl phosphate + L-glutamate + 2 ADP + phosphate + 2 H(+) [RHEA:18633]
  hydrogencarbonate + NH4(+) + 2 ATP = carbamoyl phosphate + 2 ADP + phosphate + 2 H(+) [RHEA:18029]
  L-glutamine + H2O = L-glutamate + NH4(+) [RHEA:15889]

Sub-pathway: orotate from (S)-dihydroorotate (quinone route)
Step 1 of 1: dihydroorotate dehydrogenase (quinone) (EC 1.3.5.2). Genes: BU24DRAFT_119714 (A0A6A5Y3M9)
  (S)-dihydroorotate + a quinone = orotate + a quinol [RHEA:30187]

Sub-pathway: UMP from orotate
Step 1 of 2: orotate phosphoribosyltransferase (EC 2.4.2.10). Genes: BU24DRAFT_418867 (A0A6A5Y397)
  orotidine 5'-phosphate + diphosphate = orotate + 5-phospho-alpha-D-ribose 1-diphosphate [RHEA:10380]

Not placed at a step:
Member: dihydroorotate oxidase (fumarate) (EC 1.3.98.1). Genes: BU24DRAFT_112871 (A0A6A5Y1J5)
  (S)-dihydroorotate + fumarate = orotate + succinate [RHEA:30059]
Other members. Genes: BU24DRAFT_89546 (A0A6A5X7J8), BU24DRAFT_453713 (A0A6A5XGC6)
